Organism: Aromatoleum tolulyticum. Proteins placed by automatic annotation (unreviewed entries).

Sub-pathway: 1,4-dihydroxy-2-naphthoate from chorismate
Step 6 of 7: 1,4-dihydroxy-2-naphthoyl-CoA synthase (EC 4.1.3.36). Genes: menB (SAMN05421829_105217, A0A1N6U4C7)
  2-succinylbenzoyl-CoA + H(+) = 1,4-dihydroxy-2-naphthoyl-CoA + H2O [RHEA:26562]

Pathway: 1,4-dihydroxy-2-naphthoate biosynthesis (quinol/quinone metabolism) in Aromatoleum tolulyticum.
